Organism: Nitrolancea hollandica Lb. Proteins placed by automatic annotation (unreviewed entries).

Sub-pathway: L-proline from L-glutamate 5-semialdehyde
Step 1 of 1: pyrroline-5-carboxylate reductase (EC 1.5.1.2). Genes: proC (NITHO_890005, I4ENE9)
  L-proline + NAD(+) = (S)-1-pyrroline-5-carboxylate + NADH + 2 H(+) [RHEA:14105]
  L-proline + NADP(+) = (S)-1-pyrroline-5-carboxylate + NADPH + 2 H(+) [RHEA:14109]

Pathway: L-proline biosynthesis (amino-acid biosynthesis) in Nitrolancea hollandica Lb.
